Organism: Amborella trichopoda
Source: MapMan bin assignment (PLAZA 5.0)

Genes assigned to this bin (1):
- ATR0564G294

MapMan bin: Vesicle trafficking > post-Golgi trafficking > clathrin coated vesicle (CCV) machinery > AP-5 cargo adaptor complex > large subunit beta (AP5B)
Identifier: 22.3.1.6.2
Parent bin: Vesicle trafficking > post-Golgi trafficking > clathrin coated vesicle (CCV) machinery > AP-5 cargo adaptor complex
